One subsystem of EMBL GEMs Mizugakiibacter sediminis skMP5, a genome-scale metabolic model of Mizugakiibacter sediminis skMP5: 5 reactions and 3 genes.
The model file names no subsystems; reactions are grouped by the subsystem or pathway that their identifiers have in BiGG, VMH, KEGG or MetaCyc, so a group may be only a fragment of its pathway.

reaction | equation | compartment | EC | gene rule | PMID
Hydroxymethylpyrimidine kinase (CTP) | 4-Amino-5-hydroxymethyl-2-methylpyrimidine + CTP -> 4-Amino-2-methyl-5-phosphomethylpyrimidine + CDP + H+ | cytosol | - | WP_082306694.1 | -
Hydroxymethylpyrimidine kinase (UTP) | 4-Amino-5-hydroxymethyl-2-methylpyrimidine + UTP -> 4-Amino-2-methyl-5-phosphomethylpyrimidine + H+ + UDP | cytosol | - | WP_082306694.1 | -
Hydroxymethylpyrimidine kinase (GTP) | 4-Amino-5-hydroxymethyl-2-methylpyrimidine + GTP -> 4-Amino-2-methyl-5-phosphomethylpyrimidine + GDP + H+ | cytosol | - | WP_082306694.1 | -
2C-methyl-D-erythritol 2,4 cyclodiphosphate dehydratase | 2-C-methyl-D-erythritol 2,4-cyclodiphosphate + H+ + Ferredoxin (reduced form 4:2) -> 1-hydroxy-2-methyl-2-(E)-butenyl 4-diphosphate + H2O + Ferredoxin (oxidized form 4:2) | cytosol | - | WP_062533883.1 | -
Phosphopantothenate-cysteine ligase | D-4'-Phosphopantothenate + CTP + L-Cysteine -> N-((R)-4-Phosphopantothenoyl)-L-cysteine + CDP + H+ + Phosphate | cytosol | 6.3.2.5 | WP_062533951.1 | -

Genes: WP_082306694.1, WP_062533883.1, WP_062533951.1

Subsystem: Vitamins and Cofactor Biosynthesis